Protein modification > phosphorylation > TKL protein kinase superfamily > protein kinase (LRR-III)
Arabidopsis thaliana, MapMan bin assignment (MapMan store resource 532)

Identifier: 18.4.1.3
Parent bin: Protein modification > phosphorylation > TKL protein kinase superfamily

Genes assigned to this bin (47):
AT1G10850, AT1G25320, AT1G60630, AT1G64210, AT1G66830, AT1G67510, AT1G68400, AT1G72460, AT2G01210, AT2G15300, AT2G23300, AT2G26730, AT2G27060, AT2G36570, AT2G42290, AT3G02880, AT3G08680, AT3G50230, AT3G57830, AT4G23740, AT4G31250, AT4G34220, AT4G37250, AT5G07620, AT5G10020,
AT5G16590, AT5G24100, AT5G43020, AT5G53320, AT5G58300, AT5G61570, AT5G67200, GHR1, IMK2, MRLK, PRK1, PRK2A, PRK3, PRK4, PRK5, PRK6, RKL1, RLK, RLK902, RUL1, SOBIR1, TMKL1
